Nocardia sp. CS682

Carbohydrate-active enzymes of this genome, by CAZy family (locus or protein name [GenBank protein]).
Taxonomy ID: 1047172
Lineage: cellular organisms; Bacteria; Bacillati; Actinomycetota; Actinomycetes; Mycobacteriales; Nocardiaceae; Nocardia; unclassified Nocardia
Glycoside Hydrolases (GH) in 55 proteins; GlycosylTransferases (GT) in 68 proteins; Carbohydrate Esterases (CE) in 11 proteins; Auxiliary Activitys (AA) in 2 proteins; Carbohydrate-Binding Modules (CBM) in 8 proteins

GH1
  DMB37_15270 [QBS41278.1]
  DMB37_00405 [QBS38809.1]
  DMB37_04675 [QBS39530.1]
  DMB37_28075 [QBS43389.1]
  DMB37_20400 [QBS42141.1]
GH3
  DMB37_19660 [QBS42024.1]
  DMB37_22700 [QBS46100.1]
GH4
  DMB37_38725 [QBS45141.1]
GH5
  DMB37_02055 [QBS39073.1]
GH13
  DMB37_00835 [QBS38872.1]
  DMB37_27295 [QBS43258.1]
  DMB37_29330 [QBS43600.1]
  DMB37_32605 (TreY) [QBS46381.1]
GH15
  DMB37_30190 [QBS43735.1]
  DMB37_23455 (OtsB) [QBS42618.1]
GH18
  DMB37_00955 [QBS38890.1]
GH18+CBM16
  DMB37_09725 [QBS40351.1]
GH20
  DMB37_16440 [QBS41477.1]
  DMB37_04885 [QBS39564.1]
  DMB37_35310 [QBS44578.1]
GH23
  DMB37_07635 [QBS45649.1]
GH25
  DMB37_20070 [QBS42088.1]
GH31
  DMB37_12145 [QBS45783.1]
GH38
  DMB37_31315 [QBS46342.1]
GH43
  DMB37_28045 [QBS46249.1]
GH57
  DMB37_11045 [QBS40578.1]
GH63
  DMB37_20065 [QBS45999.1]
GH65
  DMB37_03225 [QBS39276.1]
  DMB37_39885 [QBS45332.1]
GH65+CBM32
  DMB37_11535 [QBS40662.1]
GH73
  DMB37_35160 [QBS44554.1]
GH76
  DMB37_04020 [QBS39414.1]
  DMB37_18970 [QBS41901.1]
GH92
  DMB37_04930 [QBS39572.1]
GH114
  DMB37_36360 [QBS46493.1]
GH172
  DMB37_16180 (fragment) [QBS45897.1]
  DMB37_39080 [QBS45202.1]
GH176
  DMB37_10330 [QBS40457.1]
  DMB37_33245 [QBS44234.1]
GH183
  DMB37_20945 [QBS46029.1]
  DMB37_19385 [QBS41974.1]
GHnc
  DMB37_15620 [QBS41340.1]
  DMB37_11515 [QBS40660.1]
  DMB37_14390 [QBS41129.1]
  DMB37_14395 [QBS41130.1]
  DMB37_15795 [QBS41371.1]
  DMB37_17045 [QBS41582.1]
  DMB37_28735 [QBS43497.1]
  DMB37_28155 [QBS43403.1]
  DMB37_24565 [QBS46156.1]
  DMB37_14660 [QBS41175.1]
  DMB37_16385 [QBS41466.1]
GT1
  DMB37_11210 [QBS40610.1]
  DMB37_37080 [QBS44861.1]
  DMB37_36245 [QBS44729.1]
  DMB37_29910 [QBS43690.1]
  DMB37_08855 [QBS45692.1]
  DMB37_40095 [QBS45365.1]
GT2
  DMB37_16915 (MftF) [QBS41559.1]
  DMB37_10420 [QBS40473.1]
  DMB37_24435 (fragment) [QBS42779.1]
  DMB37_18915 [QBS41892.1]
  DMB37_29510 [QBS43628.1]
  DMB37_19185 [QBS41941.1]
  DMB37_21905 [QBS42381.1]
  DMB37_33750 [QBS44319.1]
  DMB37_21710 [QBS42353.1]
  DMB37_21915 [QBS42382.1]
  DMB37_18910 [QBS41891.1]
  DMB37_13910 [QBS45836.1]
  DMB37_39405 [QBS45251.1]
  DMB37_32225 [QBS46365.1]
  DMB37_21930 [QBS46067.1]
GT4
  DMB37_11050 [QBS40579.1]
  DMB37_07920 [QBS40067.1]
  DMB37_15255 [QBS41276.1]
  DMB37_10335 [QBS40458.1]
  DMB37_31775 [QBS43995.1]
  DMB37_17360 [QBS41631.1]
  DMB37_32030 [QBS44038.1]
  DMB37_29905 [QBS43689.1]
  DMB37_19720 [QBS42034.1]
  DMB37_17750 (MshA) [QBS41695.1]
  DMB37_33240 [QBS44233.1]
  DMB37_28270 [QBS43422.1]
  DMB37_39340 [QBS45240.1]
  DMB37_14425 [QBS45848.1]
  DMB37_05190 (fragment) [QBS45577.1]
  DMB37_16110 [QBS45893.1]
  DMB37_02285 [QBS45515.1]
  DMB37_39385 [QBS46565.1]
  DMB37_39380 [QBS45248.1]
GT9
  DMB37_01500 [QBS38982.1]
  DMB37_05205 [QBS45578.1]
GT20
  DMB37_39105 [QBS45207.1]
  DMB37_23940 [QBS46136.1]
GT25
  DMB37_15470 [QBS45879.1]
GT25+GT2
  DMB37_01045 [QBS38907.1]
GT28
  DMB37_32305 (MurG) [QBS44083.1]
GT35
  DMB37_27330 [QBS43264.1]
GT39
  DMB37_16085 [QBS41419.1]
  DMB37_35765 [QBS46475.1]
GT51
  DMB37_22835 [QBS42518.1]
  DMB37_20210 [QBS46005.1]
  DMB37_20240 [QBS46006.1]
GT53
  DMB37_21805 [QBS42366.1]
  DMB37_32390 [QBS46373.1]
  DMB37_21790 [QBS46060.1]
GT81
  DMB37_14515 [QBS41152.1]
GT85
  DMB37_21815 [QBS42367.1]
GT87
  DMB37_05030 [QBS39589.1]
  DMB37_14645 [QBS41172.1]
  DMB37_24120 [QBS46144.1]
  DMB37_00355 (fragment) [QBS45448.1]
  DMB37_12200 (fragment) [QBS45787.1]
GT89
  DMB37_21725 [QBS42355.1]
GT119
  DMB37_32300 (FtsW) [QBS44082.1]
  DMB37_21190 [QBS42268.1]
GTnc
  DMB37_12780 [QBS40860.1]
CE1
  DMB37_21745 [QBS42358.1]
  DMB37_21735 [QBS42357.1]
  DMB37_21730 [QBS42356.1]
  DMB37_21740 [QBS46056.1]
  DMB37_21750 [QBS46057.1]
CE4
  DMB37_18005 (PuuE) [QBS41737.1]
  DMB37_18290 [QBS41784.1]
CE5
  DMB37_39310 [QBS45236.1]
CE9
  DMB37_18155 [QBS45950.1]
CE14
  DMB37_15090 (McA) (fragment) [QBS41246.1]
  DMB37_14620 (MshB) [QBS41168.1]
AA10
  DMB37_35220 [QBS46457.1]
AA10+CBM12
  DMB37_19190 [QBS41942.1]
CBM48+GH13
  DMB37_32610 (GlgX) [QBS44131.1]
  DMB37_32565 (TreZ) [QBS46378.1]
  DMB37_27290 [QBS46229.1]
CBM50
  DMB37_16430 [QBS41475.1]
CBM63
  DMB37_39290 [QBS45233.1]